RNA biosynthesis > RNA polymerase II-dependent transcription > transcription co-activation > SAGA complex > SPT recruitment module > component HAF/TAF1
Eragrostis curvula, MapMan bin assignment (PLAZA 5.0)

Identifier: 15.3.4.3.3.4
Parent bin: RNA biosynthesis > RNA polymerase II-dependent transcription > transcription co-activation > SAGA complex > SPT recruitment module

Genes assigned to this bin (2):
- EJB05_41711
- EJB05_00098
